EMBL GEMs Corynebacterium phocae M408 89 1: Amino acids and related molecules
Organism: Corynebacterium phocae M408 89 1
3 reactions and 2 genes.
The model file names no subsystems; reactions are grouped by the subsystem or pathway that their identifiers have in BiGG, VMH, KEGG or MetaCyc, so a group may be only a fragment of its pathway.

1. Tetrahydrodipicolinate acetyltransferase, EC 2.3.1.-, 2.3.1.89
   Acetyl-CoA + H2O + 2,3,4,5-Tetrahydrodipicolinate → CoA + N Acetyl L 2 amino 6 oxopimelate  (cytosol)

2. Acetyl L L diaminopimelate aminotransferase
   L-Glutamate + N Acetyl L 2 amino 6 oxopimelate → 2-Oxoglutarate + N6 Acetyl LL 2 6 diaminopimelate  (cytosol)
   Genes: WP_075736312.1

3. N6 acetyl LL 2 6 diaminoheptanedioate amidohydrolase
   H2O + N6 Acetyl LL 2 6 diaminopimelate ⇌ LL-2,6-Diaminoheptanedioate + Acetate  (cytosol)
   Genes: WP_075735375.1

Genes: WP_075735375.1, WP_075736312.1